Organism: Galdieria sulphuraria
Source: MapMan bin assignment (Mercator4 X4, Ensembl Plants 39)

Genes assigned to this bin (1):
- Gasu_07100 (chaperonin GroES)

MapMan bin: External stimuli response > temperature > Hsp (heat-shock-responsive protein) families > Hsp60 family > Hsp20 Hsp60-co-chaperone
Identifier: 26.3.2.4.3
Parent bin: External stimuli response > temperature > Hsp (heat-shock-responsive protein) families > Hsp60 family
